Dimethylallyl diphosphate biosynthesis in Mycolicibacterium iranicum

Class: Isoprenoid biosynthesis. Proteins placed by automatic annotation (unreviewed entries).

Sub-pathway: dimethylallyl diphosphate from (2E)-4-hydroxy-3-methylbutenyl diphosphate
Step 1 of 1: 4-hydroxy-3-methylbut-2-enyl diphosphate reductase (EC 1.17.7.4). Genes: ispH (FHR72_004692, A0A839QFA4)
  isopentenyl diphosphate + 2 oxidized [2Fe-2S]-[ferredoxin] + H2O = (2E)-4-hydroxy-3-methylbut-2-enyl diphosphate + 2 reduced [2Fe-2S]-[ferredoxin] + 2 H(+) [RHEA:24488]
  dimethylallyl diphosphate + 2 oxidized [2Fe-2S]-[ferredoxin] + H2O = (2E)-4-hydroxy-3-methylbut-2-enyl diphosphate + 2 reduced [2Fe-2S]-[ferredoxin] + 2 H(+) [RHEA:24825]

Sub-pathway: dimethylallyl diphosphate from isopentenyl diphosphate
Step 1 of 1: isopentenyl-diphosphate Delta-isomerase (EC 5.3.3.2). Genes: idi (FHR72_002405, A0A839QCF5)
  isopentenyl diphosphate = dimethylallyl diphosphate [RHEA:23284]
